pyridoxal 5'-phosphate salvage II (plants)

Organism: Dianthus caryophyllus
Source: CarnationCyc enzyme list, placed on PMN pathways by enzyme name (computationally predicted pathway/genome database)

Reactions in order:
1. pyridoxine 5'-phosphate + H2O => pyridoxine + phosphate (EC 3.1.3.74; RXN-14181; location: periplasm (sensu Gram-negative Bacteria))
   no enzyme is linked to this step in the database
   follows step 2
2. ATP + pyridoxine => H+ + ADP + pyridoxine 5'-phosphate (EC 2.7.1.35; PNKIN-RXN)
   no enzyme is linked to this step in the database
   follows step 3, 4
3. dioxygen + pyridoxine 5'-phosphate => hydrogen peroxide + pyridoxal 5'-phosphate (EC 1.4.3.5; PNPOXI-RXN)
   enzyme: pyridoxine 5'-phosphate oxidase, encoded by DCA30, DCA28500, DCA28501, DCA41975, DCA41976, DCA33978, DCA33979
   follows step 4, 5
4. H+ + NADPH + pyridoxal <=> NADP+ + pyridoxine (EC 1.1.1.65; PYRIDOXINE-4-DEHYDROGENASE-RXN)
   enzyme: pyridoxine 4-dehydrogenase, encoded by DCA50740, DCA60665, DCA6209, DCA52361, DCA28830
   follows step 5
5. pyridoxal + ATP => pyridoxal 5'-phosphate + H+ + ADP (EC 2.7.1.35; PYRIDOXKIN-RXN)
   enzyme: pyridoxal kinase, encoded by DCA4572, DCA58506, DCA58544
   follows step 9, 3
6. pyridoxamine 5'-phosphate + H2O => pyridoxamine + phosphate (EC 3.1.3.74; RXN-14046)
   no enzyme is linked to this step in the database
   follows step 8, 7
7. ATP + pyridoxamine => H+ + ADP + pyridoxamine 5'-phosphate (EC 2.7.1.35; PYRAMKIN-RXN)
   no enzyme is linked to this step in the database
   follows step 8
8. dioxygen + H2O + pyridoxamine 5'-phosphate => ammonium + hydrogen peroxide + pyridoxal 5'-phosphate (EC 1.4.3.5; PMPOXI-RXN)
   enzyme: pyridoxamine 5'-phosphate oxidase, encoded by DCA30, DCA28500, DCA28501, DCA41975, DCA41976, DCA33978, DCA33979
   follows step 6
9. pyridoxal 5'-phosphate + H2O => pyridoxal + phosphate (EC 3.1.3.74; 3.1.3.74-RXN; location: periplasm (sensu Gram-negative Bacteria), cytosol)
   enzyme: pyridoxal phosphatase, encoded by DCA25048, DCA60929, DCA51491, DCA47234, DCA9910, DCA12262, DCA145
   follows step 5, 3

Genes (22): DCA30, DCA28500, DCA28501, DCA41975, DCA41976, DCA33978, DCA33979, DCA50740, DCA60665, DCA6209, DCA52361, DCA28830, DCA4572, DCA58506, DCA58544, DCA25048, DCA60929, DCA51491, DCA47234, DCA9910, DCA12262, DCA145

Identifier: PWY-7204
Synonyms: vitamin B6 salvage (plants)
Pathway class: Vitamin B6 Biosynthesis
Evidence in the reference record: computational

Summary (from the reference record of this pathway):
Vitamin B6 is a group term for pyridoxal (PL), pyridoxine (PN), pyridoxamine (PM) and their 5'-phosphorylated derivatives pyridoxal 5'-phosphate (PLP), pyridoxine 5'-phosphate (PNP) and pyridoxamine 5'-phosphate (PMP) which are also referred to as vitamers. Plants, fungi and bacteria possess the biosynthetic capability to produce vitamin B6 via a de novo PLP biosynthesis [PMID 17822383] however auxotrophic organisms such as mammalians require the external uptake of the non-phosphorylated vitamers which are then being converted to PLP in the intracellular vitamin B6 salvage pathway [PMID 15483325]. Pyridoxal 5'-phosphate is considered the active form of vitamin B6 and is involved as essential cofactor in amino acid biosynthetic pathways [PMID 7840669] [PMID 11402193] [PMID 11344332] and a diversity of other enzymatic reactions [PMID 17512961] [PMID 19145213]. In plants, PLP is known as cofactor of various key enzymes which play a role in ethylene biosynthesis [PMID 10557240], chlorophyll and tetrapyrrole synthesis [PMID 12767809], de novo sphingolipid biosynthesis [PMID 11171191] and carbohydrate metabolism [PMID 6778873]. Moreover, vitamers have been shown to have antioxidant properties impeding the formation of reactive oxygen species (ROS) and are considered to be involved in stress response pathways [PMID 10687384] [PMID 17227548] [PMID 19903353] [PMID 19145213]. The vitamin B6 salvage pathway for plants is very similar to the bacterial variant (see pyridoxal 5'-phosphate salvage I). Three enzymes from plants catalyzing main reactions in the salvage pathway have been characterized so far. The non-phophorylated vitamers PL, PN, and PM are phosphorylated to PLP, PNP, and PMP through pyridoxal kinase(s). So far the phosphorylation of pyridoxal to pyridoxal 5'-phosphate has been demonstrated in wheat and Arabidopsis. Although not tested as substrates in these experiments it is expected that the pyridoxal kinase works likewise with pyridoxine and pyridoxamine [PMID 12244454] [PMID 15499907]. The reverse reactions catalyzed by phosphatases have been suggested based on homologues of microbial and animal genes that exist in plant genomes but no enzymes have been reported yet. The formed phosphorylated vitamers, i.e. pyridoxine 5'-phosphate and pyridoxamine 5'-phosphate are converted to pyridoxal 5'-phosphate by the catalytic action of pyridoxine/pyrimidine 5'-phosphate oxidases [PMID 17224143] [PMID 7138019]. In addition, a pyridoxal reductase from Arabidopsis has been purified that catalyzes the NADPH-dependent reduction of pyridoxal to pyridoxine [PMID 21533842]. Hence, it appears that plants, with the vitamin B6 salvage pathway, maintain pools of the various vitamers and possess the ability to generate and recycle non-phosphorylated and phosphorylated forms which upon demand generate the active vitamin B6 pyridoxal 5'-phosphate.
